Organism: Lotus japonicus
Source: MapMan bin assignment (PLAZA 5.0)

Genes assigned to this bin (1):
- Lj2g0008610

MapMan bin: Photosynthesis > photophosphorylation > photosystem II > assembly > assembly factor (LTO1)
Identifier: 1.1.1.3.18
Parent bin: Photosynthesis > photophosphorylation > photosystem II > assembly
